Heparin biosynthesis in Anopheles maculatus

Class: Glycan metabolism. Proteins placed by automatic annotation (unreviewed entries).

Member: heparosan-N-sulfate-glucuronate 5-epimerase (EC 5.1.3.17). Genes: AMAM009308 (A0A182SLS3)
  [heparosan-N-sulfate](n) = [heparan-N-sulfate](n) [RHEA:20197]
